# Potri.007G067600 targets

Organism: Populus trichocarpa
Source: PlantRegMap
Method: promoter motif matches that lie in conserved elements or pass the FunTFBS conservation filter

Targets with a functional binding site (FunTFBS) (71):
Potri.006G258800, Potri.006G138000, Potri.012G093800, Potri.005G137500, Potri.001G181900, Potri.009G161900, Potri.002G242500, Potri.004G100800, Potri.010G052400, Potri.017G127200, Potri.004G195400, Potri.005G016900, Potri.001G157800, Potri.018G101200, Potri.008G062200, Potri.009G118400, Potri.015G023700, Potri.001G036900, Potri.006G015900, Potri.009G148800, Potri.001G096200, Potri.012G084200, Potri.014G018800, Potri.015G070700, Potri.013G058000,
Potri.010G133900, Potri.006G229500, Potri.001G316500, Potri.009G155400, Potri.001G096300, Potri.014G167900, Potri.013G003700, Potri.005G043400, Potri.009G160200, Potri.002G146400, Potri.006G167200, Potri.002G149000, Potri.009G089800, Potri.013G110800, Potri.001G045900, Potri.017G103500, Potri.005G107100, Potri.002G048900, Potri.006G158700, Potri.009G063200, Potri.005G066700, Potri.011G021700, Potri.003G188500, Potri.005G110900, Potri.019G073500,
Potri.004G128500, Potri.002G255000, Potri.005G081300, Potri.010G106700, Potri.006G139200, Potri.011G068300, Potri.013G004000, Potri.010G057700, Potri.008G082700, Potri.001G114200, Potri.003G022300, Potri.009G123600, Potri.016G125400, Potri.004G179000, Potri.006G219300, Potri.014G106400, Potri.004G118300, Potri.011G054300, Potri.010G035900, Potri.015G076100, Potri.012G024400

Targets with a motif in a conserved element (482):
Potri.001G003900, Potri.001G023100, Potri.001G027900, Potri.001G031400, Potri.001G032500, Potri.001G043600, Potri.001G045300, Potri.001G045600, Potri.001G045700, Potri.001G046400, Potri.001G053800, Potri.001G054100, Potri.001G056600, Potri.001G060800, Potri.001G061000, Potri.001G072800, Potri.001G086500, Potri.001G097200, Potri.001G114500, Potri.001G115400, Potri.001G116600, Potri.001G118600, Potri.001G122600, Potri.001G126300, Potri.001G126700,
Potri.001G151200, Potri.001G151600, Potri.001G158900, Potri.001G163100, Potri.001G165700, Potri.001G182500, Potri.001G183300, Potri.001G201800, Potri.001G211800, Potri.001G231200, Potri.001G233000, Potri.001G234500, Potri.001G242900, Potri.001G262200, Potri.001G273400, Potri.001G273900, Potri.001G289100, Potri.001G304800, Potri.001G305400, Potri.001G306400, Potri.001G316700, Potri.001G343100, Potri.001G347200, Potri.001G362500, Potri.001G416300,
Potri.001G417800, Potri.001G442900, Potri.001G457400, Potri.001G471900, Potri.002G029100, Potri.002G031900, Potri.002G044800, Potri.002G063100, Potri.002G066600, Potri.002G080200, Potri.002G086300, Potri.002G097900, Potri.002G099200, Potri.002G107000, Potri.002G111700, Potri.002G113400, Potri.002G115100, Potri.002G123500, Potri.002G127100, Potri.002G129400, Potri.002G149300, Potri.002G150700, Potri.002G164500, Potri.002G167100, Potri.002G173400,
Potri.002G202900, Potri.002G210300, Potri.002G217800, Potri.002G222900, Potri.002G230200, Potri.002G230500, Potri.002G231300, Potri.002G234600, Potri.002G250100, Potri.002G263100, Potri.003G006300, Potri.003G008100, Potri.003G027900, Potri.003G031700, Potri.003G041500, Potri.003G049000, Potri.003G053600, Potri.003G058700, Potri.003G077100, Potri.003G078400, Potri.003G091800, Potri.003G116900, Potri.003G117900, Potri.003G132600, Potri.003G146800,
Potri.003G158100, Potri.003G161900, Potri.003G199500, Potri.003G200800, Potri.003G205400, Potri.004G003800, Potri.004G009600, Potri.004G035700, Potri.004G039600, Potri.004G057100, Potri.004G060700, Potri.004G063000, Potri.004G148400, Potri.004G158400, Potri.004G174400, Potri.004G175400, Potri.004G185600, Potri.004G188100, Potri.004G190500, Potri.004G194300, Potri.004G201600, Potri.004G206600, Potri.004G212300, Potri.004G222100, Potri.004G223200,
Potri.004G225500, Potri.004G231000, Potri.004G235700, Potri.005G004500, Potri.005G010300, Potri.005G017500, Potri.005G017600, Potri.005G027400, Potri.005G032600, Potri.005G056000, Potri.005G056900, Potri.005G060100, Potri.005G071400, Potri.005G083000, Potri.005G090300, Potri.005G093400, Potri.005G106700, Potri.005G124700, Potri.005G146100, Potri.005G150800, Potri.005G158600, Potri.005G160500, Potri.005G169100, Potri.005G177100, Potri.005G187700,
Potri.005G198200, Potri.005G218400, Potri.005G255400, Potri.005G259300, Potri.006G010600, Potri.006G016400, Potri.006G021200, Potri.006G022100, Potri.006G027000, Potri.006G033300, Potri.006G053400, Potri.006G059800, Potri.006G073900, Potri.006G083900, Potri.006G097000, Potri.006G097100, Potri.006G101900, Potri.006G108600, Potri.006G114500, Potri.006G126800, Potri.006G128700, Potri.006G131300, Potri.006G132600, Potri.006G143200, Potri.006G151300,
Potri.006G164900, Potri.006G166200, Potri.006G180800, Potri.006G192100, Potri.006G206000, Potri.006G210200, Potri.006G218000, Potri.006G229100, Potri.006G229300, Potri.006G244000, Potri.006G272700, Potri.006G276100, Potri.007G001900, Potri.007G008200, Potri.007G027500, Potri.007G034000, Potri.007G035200, Potri.007G035900, Potri.007G043100, Potri.007G043300, Potri.007G045900, Potri.007G076500, Potri.007G082800, Potri.007G092300, Potri.007G093800,
Potri.007G095800, Potri.007G106100, Potri.007G113700, Potri.007G119000, Potri.007G120000, Potri.007G130000, Potri.007G133800, Potri.007G135600, Potri.007G138300, Potri.008G005100, Potri.008G010000, Potri.008G017500, Potri.008G018100, Potri.008G022800, Potri.008G025800, Potri.008G036500, Potri.008G038200, Potri.008G048300, Potri.008G049100, Potri.008G050500, Potri.008G052600, Potri.008G057200, Potri.008G069100, Potri.008G086000, Potri.008G091700,
Potri.008G108200, Potri.008G112200, Potri.008G126700, Potri.008G137700, Potri.008G143700, Potri.008G152800, Potri.008G154200, Potri.008G154300, Potri.008G156000, Potri.008G156700, Potri.008G158600, Potri.008G181800, Potri.008G195700, Potri.008G205600, Potri.008G207300, Potri.008G208700, Potri.008G211300, Potri.008G221800, Potri.008G223100, Potri.008G225300, Potri.008G225400, Potri.009G005700, Potri.009G011100, Potri.009G019900, Potri.009G024400,
Potri.009G034900, Potri.009G041200, Potri.009G070400, Potri.009G080900, Potri.009G086300, Potri.009G091700, Potri.009G098700, Potri.009G109500, Potri.009G110400, Potri.009G130100, Potri.009G131900, Potri.009G132600, Potri.009G134100, Potri.009G136300, Potri.009G136500, Potri.009G142900, Potri.009G149800, Potri.009G162900, Potri.010G000800, Potri.010G005700, Potri.010G016000, Potri.010G016400, Potri.010G016500, Potri.010G021100, Potri.010G044400,
Potri.010G051400, Potri.010G052500, Potri.010G062100, Potri.010G079600, Potri.010G080600, Potri.010G090500, Potri.010G091200, Potri.010G105000, Potri.010G122600, Potri.010G141000, Potri.010G153200, Potri.010G154200, Potri.010G163200, Potri.010G166700, Potri.010G174700, Potri.010G186600, Potri.010G187600, Potri.010G194900, Potri.010G212800, Potri.010G214900, Potri.010G219600, Potri.010G221600, Potri.010G225400, Potri.010G225500, Potri.010G230400,
Potri.010G232700, Potri.010G247300, Potri.011G003200, Potri.011G061400, Potri.011G069600, Potri.011G083600, Potri.011G084400, Potri.011G104000, Potri.011G112100, Potri.011G129900, Potri.011G131900, Potri.011G164400, Potri.012G007600, Potri.012G018700, Potri.012G022600, Potri.012G034900, Potri.012G043700, Potri.012G071600, Potri.012G073400, Potri.012G084400, Potri.012G098200, Potri.012G110400, Potri.012G123700, Potri.012G132000, Potri.013G023200,
Potri.013G028200, Potri.013G030000, Potri.013G030200, Potri.013G033500, Potri.013G039400, Potri.013G040800, Potri.013G050100, Potri.013G054500, Potri.013G059200, Potri.013G061900, Potri.013G066300, Potri.013G067000, Potri.013G073500, Potri.013G083400, Potri.013G085200, Potri.013G110700, Potri.013G114400, Potri.013G117900, Potri.013G130900, Potri.013G137700, Potri.013G147500, Potri.013G157900, Potri.013G158600, Potri.014G006400, Potri.014G009500,
Potri.014G010300, Potri.014G020100, Potri.014G020200, Potri.014G031100, Potri.014G031300, Potri.014G035100, Potri.014G040800, Potri.014G045900, Potri.014G055100, Potri.014G082200, Potri.014G082900, Potri.014G084000, Potri.014G084600, Potri.014G092700, Potri.014G094200, Potri.014G098700, Potri.014G104300, Potri.014G104800, Potri.014G105400, Potri.014G114700, Potri.014G118200, Potri.014G127100, Potri.014G136500, Potri.014G136900, Potri.014G137500,
Potri.014G151300, Potri.014G162400, Potri.014G167100, Potri.014G174800, Potri.015G013700, Potri.015G026300, Potri.015G044600, Potri.015G046800, Potri.015G052500, Potri.015G053000, Potri.015G068400, Potri.015G075200, Potri.015G081000, Potri.015G083900, Potri.015G089000, Potri.015G091600, Potri.015G100800, Potri.015G119300, Potri.015G121300, Potri.015G127100, Potri.015G136100, Potri.015G136200, Potri.015G141800, Potri.015G142100, Potri.016G005700,
Potri.016G006800, Potri.016G018200, Potri.016G022300, Potri.016G046000, Potri.016G049300, Potri.016G065000, Potri.016G065600, Potri.016G068500, Potri.016G081200, Potri.016G086200, Potri.016G086400, Potri.016G089000, Potri.016G091100, Potri.016G096300, Potri.016G112700, Potri.016G131000, Potri.017G018000, Potri.017G023900, Potri.017G047700, Potri.017G059100, Potri.017G059800, Potri.017G061200, Potri.017G074200, Potri.017G079500, Potri.017G092900,
Potri.017G100100, Potri.017G101300, Potri.017G116400, Potri.017G117900, Potri.017G119900, Potri.017G131400, Potri.018G005000, Potri.018G005200, Potri.018G019500, Potri.018G022000, Potri.018G028400, Potri.018G030000, Potri.018G033300, Potri.018G036400, Potri.018G043900, Potri.018G059000, Potri.018G068100, Potri.018G085300, Potri.018G085400, Potri.018G092100, Potri.018G102800, Potri.018G107100, Potri.018G116200, Potri.018G116400, Potri.018G127100,
Potri.018G129700, Potri.018G137700, Potri.018G139700, Potri.018G146100, Potri.018G146200, Potri.019G018500, Potri.019G042300, Potri.019G043900, Potri.019G047600, Potri.019G051200, Potri.019G056500, Potri.019G072600, Potri.019G080000, Potri.019G087300, Potri.019G100300, Potri.019G103600, Potri.T000100, Potri.T000200, Potri.T000600, Potri.T000700, Potri.T026600, Potri.T028300, Potri.T052500, Potri.T057200, Potri.T066800,
Potri.T068000, Potri.T101100, Potri.T115900, Potri.T132000, Potri.T137300, Potri.T147300, Potri.T161300
